Nucleotide metabolism > purines > catabolism > urate oxidase (UOX)
Aegilops tauschii, MapMan bin assignment (PLAZA 5.0)

Identifier: 6.1.5.5
Parent bin: Nucleotide metabolism > purines > catabolism

Genes assigned to this bin (1):
- AET3Gv20839800
